# Phytohormone action > signalling peptides > CRP (cysteine-rich-peptide) category > EPF/EPFL-peptide activity > EPF/EPFL-precursor polypeptide

Organism: Elaeis guineensis
Source: MapMan bin assignment (PLAZA 5.0)

Genes assigned to this bin (8):
- p5.00_sc00003_p0293
- p5.00_sc00008_p0010
- p5.00_sc00015_p0025
- p5.00_sc00029_p0060
- p5.00_sc00030_p0075
- p5.00_sc00128_p0029
- p5.00_sc00209_p0011
- p5.00_sc00632_p0001

Identifier: 11.10.2.3.1
Parent bin: Phytohormone action > signalling peptides > CRP (cysteine-rich-peptide) category > EPF/EPFL-peptide activity
